Organism: Prosthecochloris aestuarii DSM 271. Proteins placed by automatic annotation (unreviewed entries).

Member: UDP-N-acetylmuramate dehydrogenase (EC 1.3.1.98). Genes: murB (Paes_2261, B4S6Q7), murB (Paes_2318, B4S6V7), murB (Paes_2327, B4S6W3)
  UDP-N-acetyl-alpha-D-muramate + NADP(+) = UDP-N-acetyl-3-O-(1-carboxyvinyl)-alpha-D-glucosamine + NADPH + H(+) [RHEA:12248]
Member: UDP-N-acetylmuramoyl-L-alanine--D-glutamate ligase (EC 6.3.2.9). Genes: murD (Paes_2265, B4S6R1)
  UDP-N-acetyl-alpha-D-muramoyl-L-alanine + D-glutamate + ATP = UDP-N-acetyl-alpha-D-muramoyl-L-alanyl-D-glutamate + ADP + phosphate + H(+) [RHEA:16429]
Member: UDP-N-acetylmuramoyl-L-alanyl-D-glutamate--2,6-diaminopimelate ligase (EC 6.3.2.13). Genes: murE (Paes_2268, B4S6R4)
  UDP-N-acetyl-alpha-D-muramoyl-L-alanyl-D-glutamate + meso-2,6-diaminopimelate + ATP = UDP-N-acetyl-alpha-D-muramoyl-L-alanyl-gamma-D-glutamyl-meso-2,6-diaminopimelate + ADP + phosphate + H(+) [RHEA:23676]
Member: peptidoglycan glycosyltransferase (EC 2.4.99.28). Genes: rodA (Paes_1792, B4S413), mtgA (Paes_0269, B4S478)
  [GlcNAc-(1->4)-Mur2Ac(oyl-L-Ala-gamma-D-Glu-L-Lys-D-Ala-D-Ala)](n)-di-trans,octa-cis-undecaprenyl diphosphate + beta-D-GlcNAc-(1->4)-Mur2Ac(oyl-L-Ala-gamma-D-Glu-L-Lys-D-Ala-D-Ala)-di-trans,octa-cis-undecaprenyl diphosphate = [GlcNAc-(1->4)-Mur2Ac(oyl-L-Ala-gamma-D-Glu-L-Lys-D-Ala-D-Ala)](n+1)-di-trans,octa-cis-undecaprenyl diphosphate + di-trans,octa-cis-undecaprenyl diphosphate + H(+) [RHEA:23708]
Member: UDP-N-acetylmuramoyl-tripeptide--D-alanyl-D-alanine ligase (EC 6.3.2.10). Genes: murF (Paes_2267, B4S6R3)
  D-alanyl-D-alanine + UDP-N-acetyl-alpha-D-muramoyl-L-alanyl-gamma-D-glutamyl-meso-2,6-diaminopimelate + ATP = UDP-N-acetyl-alpha-D-muramoyl-L-alanyl-gamma-D-glutamyl-meso-2,6-diaminopimeloyl-D-alanyl-D-alanine + ADP + phosphate + H(+) [RHEA:28374]
Other members. Genes: Paes_0084 (B4S350), Paes_0087 (B4S353), Paes_1895 (B4S4L1), Paes_1263 (B4S8A2)

Pathway: peptidoglycan biosynthesis (cell wall biogenesis) in Prosthecochloris aestuarii DSM 271.
